Organism: Jaapia argillacea MUCL 33604. Proteins placed by automatic annotation (unreviewed entries).

Member: glycine hydroxymethyltransferase (EC 2.1.2.1). Genes: JAAARDRAFT_45971 (A0A067PZJ8)
  (6R)-5,10-methylene-5,6,7,8-tetrahydrofolate + glycine + H2O = (6S)-5,6,7,8-tetrahydrofolate + L-serine [RHEA:15481]
Member: formate--tetrahydrofolate ligase (EC 6.3.4.3). Genes: JAAARDRAFT_124343 (A0A067Q3U9)
  (6S)-5,6,7,8-tetrahydrofolate + formate + ATP = (6R)-10-formyltetrahydrofolate + ADP + phosphate [RHEA:20221]
Other members. Genes: JAAARDRAFT_171545 (A0A067Q2S6), JAAARDRAFT_55867 (A0A067QEW9)

Pathway: tetrahydrofolate interconversion (one-carbon metabolism) in Jaapia argillacea MUCL 33604.
